MapMan bin: Protein translocation > nucleus > nucleocytoplasmic transport > cargo receptor activities > export karyopherin (XPO2)
Species: Ceratophyllum demersum
Database: MapMan bin assignment (PLAZA 5.0)
Identifier: 23.5.1.2.10
Parent bin: Protein translocation > nucleus > nucleocytoplasmic transport > cargo receptor activities

Genes assigned to this bin (2):
- CDE10G0721
- CDE10G0625
